# Oropetium_20150105_16186 targets (part 1 of 2)

Organism: Oropetium thomaeum
Source: PlantRegMap
Method: promoter scan with the factor's binding motif, no further support

Genes with the motif in their promoter (1228):
Oropetium_20150105_01182, Oropetium_20150105_27879, Oropetium_20150105_27958, Oropetium_20150105_21025, Oropetium_20150105_07056, Oropetium_20150105_15383, Oropetium_20150105_14380, Oropetium_20150105_03101, Oropetium_20150105_15771, Oropetium_20150105_19967, Oropetium_20150105_09114, Oropetium_20150105_11129, Oropetium_20150105_27701, Oropetium_20150105_01759, Oropetium_20150105_16067, Oropetium_20150105_13343, Oropetium_20150105_25254, Oropetium_20150105_15286, Oropetium_20150105_14966, Oropetium_20150105_19604, Oropetium_20150105_15576, Oropetium_20150105_07121, Oropetium_20150105_26046, Oropetium_20150105_17842, Oropetium_20150105_20576,
Oropetium_20150105_11641, Oropetium_20150105_10095, Oropetium_20150105_02392, Oropetium_20150105_02673, Oropetium_20150105_12607, Oropetium_20150105_26371, Oropetium_20150105_23731, Oropetium_20150105_18422, Oropetium_20150105_09648, Oropetium_20150105_14033, Oropetium_20150105_16793, Oropetium_20150105_18680, Oropetium_20150105_26377, Oropetium_20150105_01094, Oropetium_20150105_10756, Oropetium_20150105_04262, Oropetium_20150105_08326, Oropetium_20150105_17659, Oropetium_20150105_17789, Oropetium_20150105_09517, Oropetium_20150105_16530, Oropetium_20150105_10281, Oropetium_20150105_17215, Oropetium_20150105_21614, Oropetium_20150105_10303,
Oropetium_20150105_16536, Oropetium_20150105_24921, Oropetium_20150105_02738, Oropetium_20150105_04879, Oropetium_20150105_21627, Oropetium_20150105_15237, Oropetium_20150105_18935, Oropetium_20150105_21119, Oropetium_20150105_10479, Oropetium_20150105_22929, Oropetium_20150105_00131, Oropetium_20150105_18884, Oropetium_20150105_27454, Oropetium_20150105_26103, Oropetium_20150105_02359, Oropetium_20150105_24750, Oropetium_20150105_07707, Oropetium_20150105_24376, Oropetium_20150105_14166, Oropetium_20150105_28337, Oropetium_20150105_11769, Oropetium_20150105_11334, Oropetium_20150105_25370, Oropetium_20150105_20512, Oropetium_20150105_11198,
Oropetium_20150105_26719, Oropetium_20150105_08431, Oropetium_20150105_16840, Oropetium_20150105_27610, Oropetium_20150105_14264, Oropetium_20150105_00731, Oropetium_20150105_04325, Oropetium_20150105_14024, Oropetium_20150105_04587, Oropetium_20150105_16046, Oropetium_20150105_12439, Oropetium_20150105_11920, Oropetium_20150105_03659, Oropetium_20150105_21051, Oropetium_20150105_10241, Oropetium_20150105_15428, Oropetium_20150105_12536, Oropetium_20150105_23868, Oropetium_20150105_03607, Oropetium_20150105_18301, Oropetium_20150105_19104, Oropetium_20150105_17538, Oropetium_20150105_17611, Oropetium_20150105_20666, Oropetium_20150105_05411,
Oropetium_20150105_06972, Oropetium_20150105_02405, Oropetium_20150105_09951, Oropetium_20150105_16583, Oropetium_20150105_22601, Oropetium_20150105_22211, Oropetium_20150105_11653, Oropetium_20150105_27485, Oropetium_20150105_18525, Oropetium_20150105_09094, Oropetium_20150105_11956, Oropetium_20150105_12989, Oropetium_20150105_27464, Oropetium_20150105_00017, Oropetium_20150105_00211, Oropetium_20150105_09491, Oropetium_20150105_09770, Oropetium_20150105_07667, Oropetium_20150105_10801, Oropetium_20150105_00204, Oropetium_20150105_05915, Oropetium_20150105_08673, Oropetium_20150105_24164, Oropetium_20150105_27998, Oropetium_20150105_02380,
Oropetium_20150105_06177, Oropetium_20150105_19969, Oropetium_20150105_20803, Oropetium_20150105_05307, Oropetium_20150105_27988, Oropetium_20150105_20626, Oropetium_20150105_16946, Oropetium_20150105_08953, Oropetium_20150105_24749, Oropetium_20150105_08731, Oropetium_20150105_25286, Oropetium_20150105_05340, Oropetium_20150105_09921, Oropetium_20150105_10092, Oropetium_20150105_20785, Oropetium_20150105_27052, Oropetium_20150105_27862, Oropetium_20150105_14247, Oropetium_20150105_28342, Oropetium_20150105_00054, Oropetium_20150105_01375, Oropetium_20150105_11188, Oropetium_20150105_02739, Oropetium_20150105_08296, Oropetium_20150105_11155,
Oropetium_20150105_22191, Oropetium_20150105_27440, Oropetium_20150105_14433, Oropetium_20150105_20453, Oropetium_20150105_11601, Oropetium_20150105_10401, Oropetium_20150105_02011, Oropetium_20150105_14520, Oropetium_20150105_26148, Oropetium_20150105_04195, Oropetium_20150105_08266, Oropetium_20150105_08791, Oropetium_20150105_11189, Oropetium_20150105_14646, Oropetium_20150105_16693, Oropetium_20150105_26163, Oropetium_20150105_13679, Oropetium_20150105_27752, Oropetium_20150105_11602, Oropetium_20150105_23967, Oropetium_20150105_03590, Oropetium_20150105_01456, Oropetium_20150105_25653, Oropetium_20150105_02917, Oropetium_20150105_21159,
Oropetium_20150105_23252, Oropetium_20150105_09304, Oropetium_20150105_14153, Oropetium_20150105_13652, Oropetium_20150105_19609, Oropetium_20150105_13427, Oropetium_20150105_01290, Oropetium_20150105_03250, Oropetium_20150105_08395, Oropetium_20150105_25355, Oropetium_20150105_22794, Oropetium_20150105_12534, Oropetium_20150105_13672, Oropetium_20150105_13912, Oropetium_20150105_12677, Oropetium_20150105_02640, Oropetium_20150105_24066, Oropetium_20150105_25805, Oropetium_20150105_20347, Oropetium_20150105_05549, Oropetium_20150105_27087, Oropetium_20150105_26923, Oropetium_20150105_03236, Oropetium_20150105_07130, Oropetium_20150105_06087,
Oropetium_20150105_22734, Oropetium_20150105_20009, Oropetium_20150105_15417, Oropetium_20150105_11917, Oropetium_20150105_06377, Oropetium_20150105_22698, Oropetium_20150105_22306, Oropetium_20150105_06726, Oropetium_20150105_02963, Oropetium_20150105_05731, Oropetium_20150105_27069, Oropetium_20150105_03187, Oropetium_20150105_09273, Oropetium_20150105_14029, Oropetium_20150105_23683, Oropetium_20150105_01120, Oropetium_20150105_24083, Oropetium_20150105_14151, Oropetium_20150105_14634, Oropetium_20150105_26164, Oropetium_20150105_12275, Oropetium_20150105_01751, Oropetium_20150105_01715, Oropetium_20150105_05462, Oropetium_20150105_24688,
Oropetium_20150105_19304, Oropetium_20150105_14823, Oropetium_20150105_15307, Oropetium_20150105_05325, Oropetium_20150105_19954, Oropetium_20150105_27051, Oropetium_20150105_01412, Oropetium_20150105_20514, Oropetium_20150105_18642, Oropetium_20150105_24256, Oropetium_20150105_00406, Oropetium_20150105_12377, Oropetium_20150105_03970, Oropetium_20150105_02412, Oropetium_20150105_20306, Oropetium_20150105_00860, Oropetium_20150105_15385, Oropetium_20150105_04911, Oropetium_20150105_16531, Oropetium_20150105_25819, Oropetium_20150105_04338, Oropetium_20150105_05422, Oropetium_20150105_08938, Oropetium_20150105_04357, Oropetium_20150105_15408,
Oropetium_20150105_28019, Oropetium_20150105_17084, Oropetium_20150105_12792, Oropetium_20150105_19428, Oropetium_20150105_15082, Oropetium_20150105_16359, Oropetium_20150105_22390, Oropetium_20150105_25359, Oropetium_20150105_24676, Oropetium_20150105_25999, Oropetium_20150105_19917, Oropetium_20150105_26909, Oropetium_20150105_21367, Oropetium_20150105_11654, Oropetium_20150105_18777, Oropetium_20150105_19152, Oropetium_20150105_15748, Oropetium_20150105_06557, Oropetium_20150105_15393, Oropetium_20150105_00073, Oropetium_20150105_03836, Oropetium_20150105_05341, Oropetium_20150105_10802, Oropetium_20150105_16426, Oropetium_20150105_09071,
Oropetium_20150105_02605, Oropetium_20150105_06962, Oropetium_20150105_13629, Oropetium_20150105_14392, Oropetium_20150105_13170, Oropetium_20150105_23914, Oropetium_20150105_13906, Oropetium_20150105_10480, Oropetium_20150105_06873, Oropetium_20150105_25163, Oropetium_20150105_04731, Oropetium_20150105_18070, Oropetium_20150105_24235, Oropetium_20150105_00963, Oropetium_20150105_16421, Oropetium_20150105_09471, Oropetium_20150105_05069, Oropetium_20150105_03563, Oropetium_20150105_24203, Oropetium_20150105_10681, Oropetium_20150105_19477, Oropetium_20150105_10077, Oropetium_20150105_25364, Oropetium_20150105_25712, Oropetium_20150105_27347,
Oropetium_20150105_16248, Oropetium_20150105_23572, Oropetium_20150105_14198, Oropetium_20150105_27622, Oropetium_20150105_11817, Oropetium_20150105_10717, Oropetium_20150105_23709, Oropetium_20150105_14159, Oropetium_20150105_02994, Oropetium_20150105_00375, Oropetium_20150105_23404, Oropetium_20150105_12151, Oropetium_20150105_06897, Oropetium_20150105_09949, Oropetium_20150105_15077, Oropetium_20150105_18282, Oropetium_20150105_13556, Oropetium_20150105_09839, Oropetium_20150105_04810, Oropetium_20150105_21366, Oropetium_20150105_02132, Oropetium_20150105_13497, Oropetium_20150105_25685, Oropetium_20150105_01046, Oropetium_20150105_22002,
Oropetium_20150105_12194, Oropetium_20150105_25944, Oropetium_20150105_09831, Oropetium_20150105_02676, Oropetium_20150105_03295, Oropetium_20150105_15578, Oropetium_20150105_22925, Oropetium_20150105_18251, Oropetium_20150105_01645, Oropetium_20150105_27103, Oropetium_20150105_09473, Oropetium_20150105_02263, Oropetium_20150105_11361, Oropetium_20150105_26339, Oropetium_20150105_21036, Oropetium_20150105_19057, Oropetium_20150105_06153, Oropetium_20150105_26966, Oropetium_20150105_01578, Oropetium_20150105_25404, Oropetium_20150105_25706, Oropetium_20150105_05888, Oropetium_20150105_22841, Oropetium_20150105_26456, Oropetium_20150105_14475,
Oropetium_20150105_05483, Oropetium_20150105_06233, Oropetium_20150105_07417, Oropetium_20150105_03463, Oropetium_20150105_18511, Oropetium_20150105_21458, Oropetium_20150105_24794, Oropetium_20150105_06854, Oropetium_20150105_20707, Oropetium_20150105_09057, Oropetium_20150105_01878, Oropetium_20150105_16678, Oropetium_20150105_06942, Oropetium_20150105_28422, Oropetium_20150105_08028, Oropetium_20150105_03692, Oropetium_20150105_08488, Oropetium_20150105_12676, Oropetium_20150105_17057, Oropetium_20150105_24905, Oropetium_20150105_15921, Oropetium_20150105_09946, Oropetium_20150105_27494, Oropetium_20150105_26400, Oropetium_20150105_18353,
Oropetium_20150105_27127, Oropetium_20150105_21110, Oropetium_20150105_19204, Oropetium_20150105_03374, Oropetium_20150105_05404, Oropetium_20150105_13401, Oropetium_20150105_19554, Oropetium_20150105_03258, Oropetium_20150105_13783, Oropetium_20150105_18628, Oropetium_20150105_27131, Oropetium_20150105_18954, Oropetium_20150105_18647, Oropetium_20150105_13636, Oropetium_20150105_25481, Oropetium_20150105_19646, Oropetium_20150105_15700, Oropetium_20150105_00024, Oropetium_20150105_08216, Oropetium_20150105_11784, Oropetium_20150105_24020, Oropetium_20150105_28426, Oropetium_20150105_15838, Oropetium_20150105_20432, Oropetium_20150105_21104,
Oropetium_20150105_01812, Oropetium_20150105_09371, Oropetium_20150105_21234, Oropetium_20150105_01448, Oropetium_20150105_21545, Oropetium_20150105_10389, Oropetium_20150105_27739, Oropetium_20150105_21133, Oropetium_20150105_06655, Oropetium_20150105_15648, Oropetium_20150105_07302, Oropetium_20150105_18193, Oropetium_20150105_26985, Oropetium_20150105_23997, Oropetium_20150105_11186, Oropetium_20150105_18559, Oropetium_20150105_00598, Oropetium_20150105_24633, Oropetium_20150105_17187, Oropetium_20150105_21151, Oropetium_20150105_21472, Oropetium_20150105_20670, Oropetium_20150105_18317, Oropetium_20150105_24375, Oropetium_20150105_28157,
Oropetium_20150105_05874, Oropetium_20150105_09408, Oropetium_20150105_20441, Oropetium_20150105_21284, Oropetium_20150105_26013, Oropetium_20150105_26035, Oropetium_20150105_10773, Oropetium_20150105_20257, Oropetium_20150105_21301, Oropetium_20150105_20583, Oropetium_20150105_17462, Oropetium_20150105_10003, Oropetium_20150105_05656, Oropetium_20150105_11455, Oropetium_20150105_25501, Oropetium_20150105_01086, Oropetium_20150105_02109, Oropetium_20150105_26897, Oropetium_20150105_16104, Oropetium_20150105_07374, Oropetium_20150105_19118, Oropetium_20150105_14773, Oropetium_20150105_07290, Oropetium_20150105_16633, Oropetium_20150105_12657,
Oropetium_20150105_07525, Oropetium_20150105_24908, Oropetium_20150105_08891, Oropetium_20150105_13448, Oropetium_20150105_06339, Oropetium_20150105_24754, Oropetium_20150105_08393, Oropetium_20150105_04093, Oropetium_20150105_04662, Oropetium_20150105_22858, Oropetium_20150105_06720, Oropetium_20150105_12976, Oropetium_20150105_27771, Oropetium_20150105_07114, Oropetium_20150105_02324, Oropetium_20150105_16673, Oropetium_20150105_18560, Oropetium_20150105_10017, Oropetium_20150105_23294, Oropetium_20150105_25495, Oropetium_20150105_22547, Oropetium_20150105_22283, Oropetium_20150105_22487, Oropetium_20150105_09516, Oropetium_20150105_05139,
Oropetium_20150105_08957, Oropetium_20150105_03011, Oropetium_20150105_09439, Oropetium_20150105_19268, Oropetium_20150105_05135, Oropetium_20150105_02469, Oropetium_20150105_22530, Oropetium_20150105_19831, Oropetium_20150105_07092, Oropetium_20150105_07960, Oropetium_20150105_19548, Oropetium_20150105_20101, Oropetium_20150105_17621, Oropetium_20150105_06562, Oropetium_20150105_27346, Oropetium_20150105_09139, Oropetium_20150105_06013, Oropetium_20150105_19497, Oropetium_20150105_25479, Oropetium_20150105_03222, Oropetium_20150105_26552, Oropetium_20150105_13265, Oropetium_20150105_19563, Oropetium_20150105_08213, Oropetium_20150105_20047,
Oropetium_20150105_04897, Oropetium_20150105_04235, Oropetium_20150105_25711, Oropetium_20150105_18734, Oropetium_20150105_10063, Oropetium_20150105_17803, Oropetium_20150105_19668, Oropetium_20150105_07478, Oropetium_20150105_06219, Oropetium_20150105_25086, Oropetium_20150105_21513, Oropetium_20150105_03227, Oropetium_20150105_10682, Oropetium_20150105_11231, Oropetium_20150105_04087, Oropetium_20150105_23751, Oropetium_20150105_06237, Oropetium_20150105_21506, Oropetium_20150105_25903, Oropetium_20150105_12382, Oropetium_20150105_01575, Oropetium_20150105_22822, Oropetium_20150105_23322, Oropetium_20150105_04789, Oropetium_20150105_22226,
Oropetium_20150105_19883, Oropetium_20150105_27188, Oropetium_20150105_11961, Oropetium_20150105_15054, Oropetium_20150105_11335, Oropetium_20150105_23714, Oropetium_20150105_05296, Oropetium_20150105_16227, Oropetium_20150105_20547, Oropetium_20150105_01607, Oropetium_20150105_23429, Oropetium_20150105_28256, Oropetium_20150105_01895, Oropetium_20150105_25405, Oropetium_20150105_08407, Oropetium_20150105_27792, Oropetium_20150105_26512, Oropetium_20150105_16537, Oropetium_20150105_02340, Oropetium_20150105_27759, Oropetium_20150105_04593, Oropetium_20150105_22748, Oropetium_20150105_15899, Oropetium_20150105_01105, Oropetium_20150105_18785,
Oropetium_20150105_15795, Oropetium_20150105_01418, Oropetium_20150105_05572, Oropetium_20150105_22490, Oropetium_20150105_11597, Oropetium_20150105_23419, Oropetium_20150105_23422, Oropetium_20150105_12072, Oropetium_20150105_12768, Oropetium_20150105_03124, Oropetium_20150105_04722, Oropetium_20150105_17559, Oropetium_20150105_21748, Oropetium_20150105_25656, Oropetium_20150105_05617, Oropetium_20150105_05021, Oropetium_20150105_00415, Oropetium_20150105_10848, Oropetium_20150105_22644, Oropetium_20150105_26531, Oropetium_20150105_02034, Oropetium_20150105_22772, Oropetium_20150105_04735, Oropetium_20150105_13639, Oropetium_20150105_12596,
Oropetium_20150105_11460, Oropetium_20150105_24294, Oropetium_20150105_23608, Oropetium_20150105_26518, Oropetium_20150105_22148, Oropetium_20150105_02111, Oropetium_20150105_04920, Oropetium_20150105_11110, Oropetium_20150105_12079, Oropetium_20150105_28364, Oropetium_20150105_20096, Oropetium_20150105_01813, Oropetium_20150105_05486, Oropetium_20150105_08411, Oropetium_20150105_23167, Oropetium_20150105_02496, Oropetium_20150105_02242, Oropetium_20150105_08763, Oropetium_20150105_08582, Oropetium_20150105_22760, Oropetium_20150105_17159, Oropetium_20150105_24368, Oropetium_20150105_16785, Oropetium_20150105_04553, Oropetium_20150105_23245,
Oropetium_20150105_05444, Oropetium_20150105_08849, Oropetium_20150105_24081, Oropetium_20150105_01876, Oropetium_20150105_22169, Oropetium_20150105_27493, Oropetium_20150105_12178, Oropetium_20150105_26068, Oropetium_20150105_28399, Oropetium_20150105_02583, Oropetium_20150105_24127, Oropetium_20150105_11430, Oropetium_20150105_11898, Oropetium_20150105_18923, Oropetium_20150105_16545, Oropetium_20150105_03277, Oropetium_20150105_08528, Oropetium_20150105_01729, Oropetium_20150105_02620, Oropetium_20150105_16382, Oropetium_20150105_23528, Oropetium_20150105_14824, Oropetium_20150105_06884, Oropetium_20150105_20662, Oropetium_20150105_25483
